Organism: Cutaneotrichosporon oleaginosum. Proteins placed by automatic annotation (unreviewed entries).

Sub-pathway: (R)-mevalonate from acetyl-CoA
Step 3 of 3: hydroxymethylglutaryl-CoA reductase (NADPH) (EC 1.1.1.34). Genes: CC85DRAFT_328952 (A0A0J0XKD6)
  (R)-mevalonate + 2 NADP(+) + CoA = (3S)-3-hydroxy-3-methylglutaryl-CoA + 2 NADPH + 2 H(+) [RHEA:15989]

Pathway: (R)-mevalonate biosynthesis (metabolic intermediate biosynthesis) in Cutaneotrichosporon oleaginosum.
